Organism: Crinalium epipsammum PCC 9333. Proteins placed by automatic annotation (unreviewed entries).

Sub-pathway: CoA from (R)-pantothenate
Step 1 of 5: pantothenate kinase (EC 2.7.1.33). Genes: coaX (Cri9333_1989, K9VXM8)
  (R)-pantothenate + ATP = (R)-4'-phosphopantothenate + ADP + H(+) [RHEA:16373]
Step 3 of 5: phosphopantothenoylcysteine decarboxylase (EC 4.1.1.36); phosphopantothenate--cysteine ligase (CTP) (EC 6.3.2.5). Genes: coaBC (Cri9333_2886, K9W1V8)
  N-[(R)-4-phosphopantothenoyl]-L-cysteine + H(+) = (R)-4'-phosphopantetheine + CO2 [RHEA:16793]
  (R)-4'-phosphopantothenate + L-cysteine + CTP = N-[(R)-4-phosphopantothenoyl]-L-cysteine + CMP + diphosphate + H(+) [RHEA:19397]
Step 4 of 5: pantetheine-phosphate adenylyltransferase (EC 2.7.7.3). Genes: coaD (Cri9333_4572, K9W6G3)
  (R)-4'-phosphopantetheine + ATP + H(+) = 3'-dephospho-CoA + diphosphate [RHEA:19801]
Step 5 of 5: dephospho-CoA kinase (EC 2.7.1.24). Genes: coaE (Cri9333_1624, K9VY92)
  3'-dephospho-CoA + ATP = ADP + CoA + H(+) [RHEA:18245]

Pathway: coenzyme A biosynthesis (cofactor biosynthesis) in Crinalium epipsammum PCC 9333.
